Organism: Brassica oleracea
Source: MapMan bin assignment (PLAZA 5.0)

Genes assigned to this bin (1):
- BolC7t44869H

MapMan bin: RNA biosynthesis > organelle machinery > RNA polymerase activities > plastid-encoded RNA polymerase (PEP) complex > regulatory co-factor components > component TAC7
Identifier: 15.6.1.2.3.2
Parent bin: RNA biosynthesis > organelle machinery > RNA polymerase activities > plastid-encoded RNA polymerase (PEP) complex > regulatory co-factor components
